Organism: Mucilaginibacter limnophilus. Proteins placed by automatic annotation (unreviewed entries).

Member: 3-deoxy-8-phosphooctulonate synthase (EC 2.5.1.55). Genes: EOD41_09900 (A0A3S2WYJ9)
  D-arabinose 5-phosphate + phosphoenolpyruvate + H2O = 3-deoxy-alpha-D-manno-2-octulosonate-8-phosphate + phosphate [RHEA:14053]

Pathway: lipopolysaccharide biosynthesis (bacterial outer membrane biogenesis) in Mucilaginibacter limnophilus.
